Fatty acid biosynthesis in Rhizobium subbaraonis

Class: Lipid metabolism. Proteins placed by automatic annotation (unreviewed entries).

Member: enoyl-[acyl-carrier-protein] reductase (NADH) (EC 1.3.1.9). Genes: SAMN05892877_101217 (A0A285U093), SAMN05892877_108167 (A0A285UHU8), SAMN05892877_13416 (A0A285V1F8)
  a 2,3-saturated acyl-[ACP] + NAD(+) = a (2E)-enoyl-[ACP] + NADH + H(+) [RHEA:10240]
Member: beta-ketoacyl-[acyl-carrier-protein] synthase III (EC 2.3.1.180). Genes: fabH (SAMN05892877_106103, A0A285UDY6)
  malonyl-[ACP] + acetyl-CoA + H(+) = 3-oxobutanoyl-[ACP] + CO2 + CoA [RHEA:12080]
Member: 3-hydroxyacyl-[acyl-carrier-protein] dehydratase (EC 4.2.1.59); trans-2-decenoyl-[acyl-carrier-protein] isomerase (EC 5.3.3.14). Genes: fabA (SAMN05892877_108165, A0A285UHH6)
  a (3R)-hydroxyacyl-[ACP] = a (2E)-enoyl-[ACP] + H2O [RHEA:13097]
  (3R)-hydroxydecanoyl-[ACP] = (2E)-decenoyl-[ACP] + H2O [RHEA:41860]
  (2E)-decenoyl-[ACP] = (3Z)-decenoyl-[ACP] [RHEA:23568]
Member: 3-oxoacyl-[acyl-carrier-protein] reductase (EC 1.1.1.100). Genes: SAMN05892877_106189 (A0A285UD23)
  a (3R)-hydroxyacyl-[ACP] + NADP(+) = a 3-oxoacyl-[ACP] + NADPH + H(+) [RHEA:17397]
Member: beta-ketoacyl-[acyl-carrier-protein] synthase I (EC 2.3.1.41); beta-ketoacyl-[acyl-carrier-protein] synthase II (EC 2.3.1.179). Genes: SAMN05892877_106187 (A0A285UGR8)
  a fatty acyl-[ACP] + malonyl-[ACP] + H(+) = a 3-oxoacyl-[ACP] + holo-[ACP] + CO2 [RHEA:22836]
  (9Z)-hexadecenoyl-[ACP] + malonyl-[ACP] + H(+) = 3-oxo-(11Z)-octadecenoyl-[ACP] + holo-[ACP] + CO2 [RHEA:55040]
Other members. Genes: SAMN05892877_10612 (A0A285UC32), acpP (SAMN05892877_106188, A0A285UDN2), SAMN05892877_11473 (A0A285UTV3)
